A KEGG organism pathway
Organism: Mycolicibacterium anyangense (Prokaryotes > Bacteria > Actinomycetota > Mycolicibacterium)
Projected from a reference pathway through KEGG orthologs, so not all of it need apply to this organism.

[Reaction sequence 1 (genes listed for only part of it)]
(1) GTP => 2,5-Diamino-6-(5-phospho-D-ribosylamino)pyrimidin-4(3H)-one. GTP + 4 H2O <=> Formate + 2,5-Diamino-6-(5-phospho-D-ribosylamino)pyrimidin-4(3H)-one + 2 Orthophosphate (R00425, EC 3.5.4.25). Catalysed by 3,4-dihydroxy 2-butanone 4-phosphate synthase / GTP cyclohydrolase II: ribA1 (MANY_01540), ribBA (MANY_10370).
(2) 2,5-Diamino-6-(5-phospho-D-ribosylamino)pyrimidin-4(3H)-one => 5-Amino-6-(5'-phosphoribosylamino)uracil. 2,5-Diamino-6-(5-phospho-D-ribosylamino)pyrimidin-4(3H)-one + H2O <=> 5-Amino-6-(5'-phosphoribosylamino)uracil + Ammonia (R03459, EC 3.5.4.26). Catalysed by diaminohydroxyphosphoribosylaminopyrimidine deaminase / 5-amino-6-(5-phosphoribosylamino)uracil reductase: ribD (MANY_10190).
(3) 5-Amino-6-(5'-phosphoribosylamino)uracil => 5-Amino-6-(5'-phospho-D-ribitylamino)uracil. 5-Amino-6-(5'-phospho-D-ribitylamino)uracil + NADP+ <=> 5-Amino-6-(5'-phosphoribosylamino)uracil + NADPH + H+ (R03458, EC 1.1.1.193). Catalysed by diaminohydroxyphosphoribosylaminopyrimidine deaminase / 5-amino-6-(5-phosphoribosylamino)uracil reductase: ribD.
(4) 5-Amino-6-(5'-phospho-D-ribitylamino)uracil => 5-Amino-6-(1-D-ribitylamino)uracil. Reaction R07280. No gene is listed for this step.
(5) New starting compound: D-Ribulose 5-phosphate => L-3,4-Dihydroxybutan-2-one 4-phosphate. D-Ribulose 5-phosphate <=> L-3,4-Dihydroxybutan-2-one 4-phosphate + Formate (R07281, EC 4.1.99.12). Catalysed by 3,4-dihydroxy 2-butanone 4-phosphate synthase: MANY_39560; 3,4-dihydroxy 2-butanone 4-phosphate synthase / GTP cyclohydrolase II: ribA1, ribBA.
(6) 5-Amino-6-(1-D-ribitylamino)uracil + L-3,4-Dihydroxybutan-2-one 4-phosphate => 6,7-Dimethyl-8-(D-ribityl)lumazine. 5-Amino-6-(1-D-ribitylamino)uracil + L-3,4-Dihydroxybutan-2-one 4-phosphate <=> 6,7-Dimethyl-8-(D-ribityl)lumazine + 2 H2O + Orthophosphate (R04457, EC 2.5.1.78). Catalysed by 6,7-dimethyl-8-ribityllumazine synthase: ribH (MANY_10380).
(7) 6,7-Dimethyl-8-(D-ribityl)lumazine => Riboflavin. 2 6,7-Dimethyl-8-(D-ribityl)lumazine <=> Riboflavin + 5-Amino-6-(1-D-ribitylamino)uracil (R00066, EC 2.5.1.9). Catalysed by riboflavin synthase: ribE (MANY_10350).
(8) Riboflavin => FMN. ATP + Riboflavin <=> ADP + FMN (R00549, EC 2.7.1.26). Catalysed by riboflavin kinase / FMN adenylyltransferase: ribF (MANY_06280).
(9) FMN => FAD. ATP + FMN <=> Diphosphate + FAD (R00161, EC 2.7.7.2). Catalysed by riboflavin kinase / FMN adenylyltransferase: ribF.

[Further reactions]
- FMN => Riboflavin. FMN + H2O <=> Riboflavin + Orthophosphate (R00548, EC 3.1.3.2). Catalysed by 4-phytase / acid phosphatase: appA (MANY_34820).
- Reduced FMN => Dimethylbenzimidazole. Reduced FMN + Oxygen <=> Dimethylbenzimidazole + D-Erythrose 4-phosphate + H2O (R09083, EC 1.13.11.79). Catalysed by 5,6-dimethylbenzimidazole synthase: bluB (MANY_00290).

Name of this pathway: Riboflavin metabolism - Mycolicibacterium anyangense
KEGG pathway many00740
Class: Metabolism > Metabolism of cofactors and vitamins
